Organism: Spirodela polyrhiza
Source: MapMan bin assignment (PLAZA 5.0)

Component NQO1 (1):
Spipo8G0006700

Component NQO2 (1):
Spipo9G0008900

Component NQO3 (1):
Spipo20G0014500

MapMan bin: Cellular respiration > oxidative phosphorylation > NADH dehydrogenase complex > module N (electron input)
Identifier: 2.4.1.1
Parent bin: Cellular respiration > oxidative phosphorylation > NADH dehydrogenase complex
Child terms with annotated genes: Cellular respiration > oxidative phosphorylation > NADH dehydrogenase complex > module N (electron input) > component NQO1 (1); Cellular respiration > oxidative phosphorylation > NADH dehydrogenase complex > module N (electron input) > component NQO2 (1); Cellular respiration > oxidative phosphorylation > NADH dehydrogenase complex > module N (electron input) > component NQO3 (1)
